A KEGG organism pathway
Organism: Equus asinus (ass) (Eukaryotes > Animals > Mammals > Perissodactyla)
The steps and any description are KEGG's general ones. This genome's genes are matched to them by orthology.

[Interactions and regulation (reference wiring, genes placed by orthology)]
  106827306 [IGH] activates the complex of C1S + C1QA/C1QB/C1QC + C1R.
  The complex of C1S + C1QA/C1QB/C1QC + C1R activates the complex of C4A + C2.
  The complex of C4A + C2 activates LOC106827903/LOC106832730.
  CD80/CD86 activates CD28.
  106827315 [MHC2] group (106827315 [MHC2], 106830298 [MHC2], 106830306 [MHC2], 106830318 [MHC2], 106833849 [MHC2], 106834610 [MHC2], 106834611 [MHC2], 106834616 [MHC2], 106834617 [MHC2], 106834618 [MHC2], 106834623 [MHC2], 106834624 [MHC2], 106834625 [MHC2], 106834638 [MHC2], 123288219 [MHC2]) activates 106833872 [TRBV]/106842561 [TRBV].
  CD40LG activates CD40.
  106827306 [IGH] activates FCGR1A group (FCGR1A, FCGR2A, LOC106828032, LOC106831116).

[Genes]
  106848617: cathepsin G-like [K01319; EC 3.4.21.20]
  ELANE (106834239): neutrophil elastase [K01327; EC 3.4.21.37]
  C1R (106847307): complement C1r subcomponent [K01330; EC 3.4.21.41]
  C1S (106847309): complement C1s subcomponent [K01331; EC 3.4.21.42]
  C2 (106831000): complement C2 [K01332; EC 3.4.21.43]
  TNF (106825034): tumor necrosis factor isoform X1 [K03156]
  CD40 (106843047): tumor necrosis factor receptor superfamily member 5 isoform X1 [K03160]
  CD40LG (106825790): CD40 ligand [K03161]
  C1QA (106839999): complement C1q subcomponent subunit A [K03986]
  C1QB (106839997): complement C1q subcomponent subunit B [K03987]
  C1QC (106839998): complement C1q subcomponent subunit C [K03988]
  C4A (106831006): complement C4-A-like [K03989]
  LOC106827903 (106827903): complement C3-like [K03990]
  LOC106832730 (106832730): complement C3 [K03990]
  C5 (106824223): complement C5 isoform X1 [K03994]
  C6 (106847872): complement component C6 [K03995]
  C7 (106847873): LOW QUALITY PROTEIN: complement component C7 [K03996]
  C8A (106833473): complement component C8 alpha chain isoform X2 [K03997]
  C8B (106833472): complement component C8 beta chain [K03998]
  C8G (106845531): complement component C8 gamma chain isoform X1 [K03999]
  C9 (106824775): complement component C9 [K04000]
  IFNG (106843591): interferon gamma [K04687]
  GRIN2A (106836764): glutamate receptor ionotropic, NMDA 2A [K05209]
  GRIN2B (106826757): glutamate receptor ionotropic, NMDA 2B isoform X1 [K05210]
  CD80 (106823733): T-lymphocyte activation antigen CD80 [K05412]
  CD86 (106823736): T-lymphocyte activation antigen CD86 isoform X1 [K05413]
  IL10 (106823331): interleukin 10 [K05443]
  ACTN4 (106836069): alpha-actinin-4 isoform X1 [K05699]
  ACTN1 (106843321): alpha-actinin-1 isoform X1 [K05699]
  LOC106831116 (106831116): low affinity immunoglobulin gamma Fc region receptor III-B-like [K06463]
  CD28 (106828142): T-cell-specific surface glycoprotein CD28 isoform X1 [K06470]
  LOC106828032 (106828032): low affinity immunoglobulin gamma Fc region receptor III-like isoform X1 [K06472]
  FCGR2A (106831115): low affinity immunoglobulin gamma Fc region receptor II-a isoform X1 [K06472]
  FCGR1A (106848287): high affinity immunoglobulin gamma Fc receptor I isoform X2 [K06498]
  106827315: mamu class II histocompatibility antigen, DR alpha chain [K06752]
  106830298: boLa class II histocompatibility antigen, DQB*0101 beta chain-like [K06752]
  106830306: SLA class II histocompatibility antigen, DQ haplotype D alpha chain-like [K06752]
  106830318: DLA class II histocompatibility antigen, DR-1 beta chain-like [K06752]
  106833849: HLA class II histocompatibility antigen, DQ beta 2 chain-like isoform X1 [K06752]
  106834610: HLA class II histocompatibility antigen, DM alpha chain isoform X1 [K06752]
  106834611: HLA class II histocompatibility antigen, DM beta chain isoform X1 [K06752]
  106834616: HLA class II histocompatibility antigen, DO beta chain-like isoform X1 [K06752]
  106834617: DLA class II histocompatibility antigen, DR-1 beta chain [K06752]
  106834618: DLA class II histocompatibility antigen, DR-1 beta chain isoform X1 [K06752]
  106834623: LOW QUALITY PROTEIN: HLA class II histocompatibility antigen, DQ beta 2 chain [K06752]
  106834624: HLA class II histocompatibility antigen, DQ alpha 2 chain-like isoform X4 [K06752]
  106834625: HLA class II histocompatibility antigen, DQ alpha 2 chain-like [K06752]
  106834638: HLA class II histocompatibility antigen, DO alpha chain [K06752]
  123288219: DLA class II histocompatibility antigen, DR-1 beta chain-like [K06752]
  106827306: immunoglobulin heavy chain [K06856]
  TRIM21 (106831638): E3 ubiquitin-protein ligase TRIM21 isoform X1 [K10651; EC 2.3.2.27]
  106833872: uncharacterized protein LOC106833872 [K10785]
  106842561: uncharacterized protein LOC106842561 [K10785]
  SNRPB (106823085): small nuclear ribonucleoprotein B and B' [K11086]
  SNRPD1 (106843399): small nuclear ribonucleoprotein D1 [K11087]
  SNRPD3 (106847127): small nuclear ribonucleoprotein D3 [K11088]
  RO60 (106836731): 60 kDa SS-A/Ro ribonucleoprotein [K11089]
  SSB (106843624): lupus La protein [K11090]
  H2AC25 (106821822): histone H2A type 3 [K11251]
  H2AZ2 (106822946): histone H2A.V [K11251]
  MACROH2A1 (106822985): core histone macro-H2A.1 isoform X1 [K11251]
  106823450: histone H2A type 1-like isoform X1 [K11251]
  106823469: histone H2A type 1-D [K11251]
  106823470: histone H2A type 1 [K11251]
  H2AC13 (106823471): histone H2A type 1-H [K11251]
  H2AJ (106826752): histone H2A.J [K11251]
  106827066: histone H2A-Bbd type 2/3-like [K11251]
  106829711: histone H2A type 1 [K11251]
  106829727: histone H2A type 1-H [K11251]
  H2AZ1 (106834439): histone H2A.Z isoform X1 [K11251]
  106837809: histone H2A type 1-D [K11251]
  106837813: histone H2A type 1-H-like [K11251]
  106837827: LOW QUALITY PROTEIN: histone H2A type 1-C [K11251]
  106837828: histone H2A type 1-like [K11251]
  106837829: histone H2A type 1-E [K11251]
  106837830: histone H2A type 1-H [K11251]
  106837831: histone H2A type 1-D [K11251]
  106837886: histone H2A.J-like [K11251]
  H2AC1 (106837888): histone H2A type 1-A [K11251]
  H2AL3 (106838792): histone H2A-Bbd type 1-like [K11251]
  106838793: histone H2A-Bbd type 1-like [K11251]
  H2AX (106840300): histone H2AX [K11251]
  MACROH2A2 (106845024): core histone macro-H2A.2 [K11251]
  H2AC20 (106846569): histone H2A type 2-C [K11251]
  106846573: histone H2A type 2-B [K11251]
  106846576: histone H2A type 2-A [K11251]
  123280632: histone H2A type 2-A [K11251]
  H2AB1 (123282699): LOW QUALITY PROTEIN: histone H2A-Bbd type 2/3 [K11251]
  123288461: histone H2A type 1-C [K11251]
  123288470: histone H2A type 1 [K11251]
  LOC106821823 (106821823): histone H2B type 3-A [K11252]
  H2BC26 (106821824): histone H2B type 3-B [K11252]
  H2BK1 (106823315): histone H2B type 2-E1 [K11252]
  LOC106823452 (106823452): histone H2B type 2-E [K11252]
  LOC106823472 (106823472): histone H2B type 1-C/E/F/G/I [K11252]
  LOC106823473 (106823473): histone H2B type 1-N [K11252]
  LOC106823475 (106823475): histone H2B type 1-C/E/F/G/I [K11252]
  LOC106823476 (106823476): histone H2B type 2-E [K11252]
  LOC106827899 (106827899): late histone H2B.L4-like [K11252]
  LOC106827901 (106827901): late histone H2B.L4-like [K11252]
  LOC106829710 (106829710): histone H2B type 1-J [K11252]
  LOC106829712 (106829712): histone H2B type 1-K [K11252]
  LOC106837811 (106837811): histone H2B type 1-C/E/F/G/I-like [K11252]
  LOC106837815 (106837815): histone H2B type 2-E-like [K11252]
  LOC106837823 (106837823): histone H2B type 1-L-like [K11252]
  LOC106837833 (106837833): histone H2B type 1-M [K11252]
  LOC106837834 (106837834): histone H2B type 1-C/E/F/G/I [K11252]
  LOC106837835 (106837835): histone H2B type 1-L [K11252]
  LOC106837836 (106837836): histone H2B type 1-C/E/F/G/I [K11252]
  LOC106837837 (106837837): histone H2B type 1-B [K11252]
  H2BC1 (106837852): histone H2B type 1-A [K11252]
  LOC106838062 (106838062): histone H2B subacrosomal variant-like [K11252]
  H2BC21 (106846572): histone H2B type 2-E [K11252]
  LOC106846577 (106846577): histone H2B type 2-E [K11252]
  LOC106848292 (106848292): histone H2B type 2-F-like [K11252]
  LOC123280633 (123280633): histone H2B type 2-E [K11252]
  LOC123282516 (123282516): late histone H2B.L4-like [K11252]
  LOC123282582 (123282582): late histone H2B.L4-like [K11252]
  123288462: histone H2B type 1-C/E/F/G/I [K11252]
  LOC139046081 (139046081): histone H2B [K11252]
  H3-4 (106821831): histone H3.1 [K11253]
  106823018: histone H3.3A-like [K11253]
  106823468: histone H3.1 [K11253]
  106823479: histone H3.1 [K11253]
  106823480: uncharacterized protein LOC106823480 [K11253]
  H3-3B (106830312): histone H3.3A [K11253]
  106837826: histone H3.1 [K11253]
  106837842: histone H3.1 [K11253]
  106837884: histone H3.1-like [K11253]
  106837885: histone H3.1 [K11253]
  H3-3A (106844735): histone H3.3A [K11253]
  106846575: histone H3 [K11253]
  106829715: histone H4 [K11254]
  106837822: histone H4 [K11254]
  106837838: histone H4 [K11254]
  106837839: histone H4 [K11254]
  106837843: histone H4 [K11254]

The pathway described above: Systemic lupus erythematosus - Equus asinus (ass)
KEGG pathway eai05322
Class: Human Diseases > Immune disease
